Chlorocyclohexane and chlorobenzene degradation in Haematobacter missouriensis
Subsystem of 366616.6 (emmamglass/ProbioticsAndWomensHealth), a genome-scale metabolic model of Haematobacter missouriensis. It holds 9 reactions and 9 genes.
The model file names no subsystems; reactions are grouped by the subsystem or pathway that their identifiers have in BiGG, VMH, KEGG or MetaCyc, so a group may be only a fragment of its pathway.
Gene identifiers with a prefix, such as rta:Rta_03090, appear to be sequence matches in KEGG and can belong to other species.

1. 4-carboxymethylenebut-2-en-4-olide lactonohydrolase (rxn38509_c), EC 3.1.1.45
   trans-4-Carboxymethylenebut-2-en-4-olide + H2O <=> Maleylacetate + H+  (cytosol)
   Genes: rta:Rta_03090 or llu:AKJ09_01258

2. 4-Carboxymethylenebut-2-en-4-olide lactonohydrolase (rxn38059_c), EC 3.1.1.45
   4-Carboxymethylenebut-2-en-4-olide + H2O <=> H+ + Maleylacetate  (cytosol)
   Genes: rta:Rta_03090 or llu:AKJ09_01258

3. 4-carboxymethylenebut-2-en-4-olide lactonohydrolase (rxn04650_c), EC 3.1.1.45
   2,5-Dichloro-carboxymethylenebut-2-en-4-olide + H2O => 2,5-Dichloro-4-oxohex-2-enedioate + H+  (cytosol)
   Genes: rta:Rta_03090 or llu:AKJ09_01258

4. 2,3,5-trichlorodienelactone lactonohydrolase (rxn15998_c), EC 3.1.1.45
   2,3,5-Trichlorodienelactone + H2O => 2,3,5-Trichloromaleylacetate + H+  (cytosol)
   Genes: rta:Rta_03090 or llu:AKJ09_01258

5. Chloroacetic acid halidohydrolase (rxn03599_c), EC 3.8.1.2, 3.8.1.3
   H2O + Chloroacetic acid <=> Cl- + Glycolate + H+  (cytosol)
   Genes: mhey:H2LOC_016615 or hml:HmaOT1_05870 or hml:HmaOT1_17645

6. 26DICHDIOX-RXN (rxn17743_c), EC 1.13.11.-
   2,6-Dichlorohydroquinone + H2O + O2 <=> 2-Chloromaleylacetate + 2 H+ + Cl-  (cytosol)
   Genes: bcen:DM39_4113 or rdi:CMV14_03800

7. rxn03691 (rxn03691_c), EC 5.5.1.1
   3-Chloro-cis,cis-muconate + H+ <=> Protoanemonin + CO2 + Cl-  (cytosol)
   Genes: rgi:RGI145_20855

8. Protoanemonin lactonohydrolase (rxn03800_c), EC 3.1.1.45
   Protoanemonin + H2O <=> cis-Acetylacrylate + H+  (cytosol)
   Genes: rta:Rta_03090 or llu:AKJ09_01258

9. rxn03706 (rxn03706_c), EC 1.13.11.2
   4-Chlorocatechol + O2 => 5-Chloro-2-hydroxymuconic semialdehyde + H+  (cytosol)
   Genes: hml:HmaOT1_10250

Genes: rta:Rta_03090, llu:AKJ09_01258, mhey:H2LOC_016615, hml:HmaOT1_05870, hml:HmaOT1_17645, bcen:DM39_4113, rdi:CMV14_03800, hml:HmaOT1_10250, rgi:RGI145_20855